One subsystem of Psychrobacter_glaciei_S31_bc26__testmultiplegenomes_RAST_fbamodel_SEED_model (TheMEMOLab/SalmonMicrobialGenomeAtlas_SMGA), a genome-scale metabolic model of Psychrobacter glaciei: 5 reactions and 4 genes.
The model file names no subsystems; reactions are grouped by the subsystem or pathway that their identifiers have in BiGG, VMH, KEGG or MetaCyc, so a group may be only a fragment of its pathway.

- NADPH + O2 + L-Lysine -> H2O + NADP + N6-Hydroxy-L-lysine in the cytosol_0. L-lysine,NADPH:oxygen oxidoreductase (6-hydroxylating) (EC 1.14.13.59), encoded by Psychrobacter_glaciei_S31_bc26__testmultiplegenomes.RAST.CDS.1270.
- Acetyl-CoA + N6-Hydroxy-L-lysine -> CoA + N6-Acetyl-N6-hydroxylysine in the cytosol_0. Acetyl-CoA:N6-hydroxy-L-lysine 6-acetyltransferase (EC 2.3.1.102), encoded by Psychrobacter_glaciei_S31_bc26__testmultiplegenomes.RAST.CDS.1269.
- 2-Oxo-6-aminocaproate -> H2O + H+ + delta1-Piperideine-2-carboxylate in the cytosol_0. 6-Amino-2-oxohexanoate cyclation, encoded by unknown gene.
- L-Lysine <-> L-beta-Lysine in the cytosol_0. L-Lysine 2,3-aminomutase (EC 5.4.3.2), encoded by Psychrobacter_glaciei_S31_bc26__testmultiplegenomes.RAST.CDS.458.
- O2 + L-Pipecolate -> H2O2 + H+ + delta1-Piperideine-6-L-carboxylate in the cytosol_0. L-Pipecolate:oxygen 1,6-oxidoreductase (EC 1.5.3.7), encoded by Psychrobacter_glaciei_S31_bc26__testmultiplegenomes.RAST.CDS.916.

Genes: Psychrobacter_glaciei_S31_bc26__testmultiplegenomes.RAST.CDS.1270, Psychrobacter_glaciei_S31_bc26__testmultiplegenomes.RAST.CDS.458, Psychrobacter_glaciei_S31_bc26__testmultiplegenomes.RAST.CDS.916, Psychrobacter_glaciei_S31_bc26__testmultiplegenomes.RAST.CDS.1269

Subsystem: Lysine degradation